MapMan bin: Protein degradation > peptidase families > metallopeptidase activities > M48 families > PGM48 zinc metalloprotease
Species: Chondrus crispus
Database: MapMan bin assignment (Mercator4 X4, Ensembl Plants 39)
Identifier: 19.5.5.5.1
Parent bin: Protein degradation > peptidase families > metallopeptidase activities > M48 families

Genes assigned to this bin (1):
- CHC_T00007419001 (hypothetical protein)
